Target: Rgs22
Organism: Rattus norvegicus (translated from human by orthology)
Identifier: A0A8I6AM59

Regulation collected from pathway and interaction resources:
- Esr1 regulates transcription of Rgs22 [HTRIdb; PMID 18414489]